Glyoxylate and dicarboxylate metabolism - Azonexus hydrophilus
KEGG pathway ahv00630
Organism: Azonexus hydrophilus (Prokaryotes > Bacteria > Betaproteobacteria > Azonexus)
Projected from a reference pathway through KEGG orthologs, so not all of it need apply to this organism.
Class: Metabolism > Carbohydrate metabolism

## Glyoxylate cycle (module M00012, complete in this genome)
1. Acetyl-CoA + Oxaloacetate <=> Citrate. Citrate + CoA <=> Acetyl-CoA + H2O + Oxaloacetate (R00351, EC 2.3.3.1). Catalysed by citrate synthase: gltA (AADV58_11920).
2. Citrate <=> cis-Aconitate. Citrate <=> cis-Aconitate + H2O (R01325, EC 4.2.1.3). Catalysed by aconitate hydratase 2 / 2-methylisocitrate dehydratase: acnB (AADV58_08140).
3. cis-Aconitate <=> Isocitrate. Isocitrate <=> cis-Aconitate + H2O (R01900, EC 4.2.1.3). Catalysed by aconitate hydratase 2 / 2-methylisocitrate dehydratase: acnB.
4. Isocitrate => Glyoxylate. Isocitrate <=> Succinate + Glyoxylate (R00479, EC 4.1.3.1). Catalysed by isocitrate/methylisocitrate lyase: aceA (AADV58_14000).
5. Acetyl-CoA + Glyoxylate <=> (S)-Malate. (S)-Malate + CoA <=> Acetyl-CoA + H2O + Glyoxylate (R00472, EC 2.3.3.9). Catalysed by malate synthase: aceB (AADV58_14025).
6. (S)-Malate <=> Oxaloacetate. (S)-Malate + NAD+ <=> Oxaloacetate + NADH + H+ (R00342, EC 1.1.1.37). Catalysed by malate dehydrogenase: AADV58_11955.

## Propanoyl-CoA metabolism, propanoyl-CoA => succinyl-CoA (module M00741, partly present)
1. Propanoyl-CoA => (S)-Methylmalonyl-CoA. ATP + Propanoyl-CoA + HCO3- <=> ADP + Orthophosphate + (S)-Methylmalonyl-CoA (R01859, EC 6.4.1.3). Catalysed by propionyl-CoA carboxylase alpha subunit: accC (AADV58_02575); propionyl-CoA carboxylase beta subunit: AADV58_02570.
2. (S)-Methylmalonyl-CoA => (R)-Methylmalonyl-CoA. Reaction R02765. No gene is listed for this step.
3. (R)-Methylmalonyl-CoA <=> Succinyl-CoA (R00833, EC 5.4.99.2). Catalysed by methylmalonyl-CoA mutase: scpA (AADV58_02560).

## Further reactions
* Acetyl-CoA => Acetoacetyl-CoA. 2 Acetyl-CoA <=> CoA + Acetoacetyl-CoA (R00238, EC 2.3.1.9). Catalysed by acetyl-CoA C-acetyltransferase: AADV58_01040, AADV58_07120, AADV58_08180.
* Acetoacetyl-CoA => (R)-3-Hydroxybutanoyl-CoA. (R)-3-Hydroxybutanoyl-CoA + NADP+ <=> Acetoacetyl-CoA + NADPH + H+ (R01977, EC 1.1.1.36). Catalysed by acetoacetyl-CoA reductase: phbB (AADV58_10745), phbB (AADV58_10750).
* (R)-3-Hydroxybutanoyl-CoA => Crotonoyl-CoA. (R)-3-Hydroxybutanoyl-CoA <=> Crotonoyl-CoA + H2O (R03027, EC 4.2.1.55). Catalysed by 3-hydroxybutyryl-CoA dehydratase: AADV58_15530.
* D-Ribulose 1,5-bisphosphate => 2-Phosphoglycolate + 3-Phospho-D-glycerate. D-Ribulose 1,5-bisphosphate + Oxygen <=> 3-Phospho-D-glycerate + 2-Phosphoglycolate (R03140, EC 4.1.1.39). Catalysed by ribulose-bisphosphate carboxylase large chain: AADV58_04730.
* 2-Phosphoglycolate => Glycolate. 2-Phosphoglycolate + H2O <=> Glycolate + Orthophosphate (R01334, EC 3.1.3.18). Catalysed by phosphoglycolate phosphatase: AADV58_01355, AADV58_04785, AADV58_09605.
* Glycolate + Oxygen <=> Glyoxylate + Hydrogen peroxide (R00475, EC 1.1.3.15). Catalysed by glycolate dehydrogenase FAD-linked subunit: AADV58_05995; glycolate dehydrogenase FAD-binding subunit: glcE (AADV58_06000); glycolate dehydrogenase iron-sulfur subunit: glcF (AADV58_06005).
* Glycine => L-Serine. 5,10-Methylenetetrahydrofolate + Glycine + H2O <=> Tetrahydrofolate + L-Serine (R00945, EC 2.1.2.1). Catalysed by glycine hydroxymethyltransferase: glyA (AADV58_04410).
* Hydroxypyruvate => D-Glycerate. D-Glycerate + NAD+ <=> Hydroxypyruvate + NADH + H+ (R01388, EC 1.1.1.29). Catalysed by glycerate dehydrogenase: AADV58_05310.
* Glycine => Ammonia. Glycine + Tetrahydrofolate + NAD+ <=> 5,10-Methylenetetrahydrofolate + Ammonia + CO2 + NADH + H+ (R01221, EC 1.4.1.27). Catalysed by glycine cleavage system P protein (glycine dehydrogenase): gcvP (AADV58_08765); dihydrolipoyl dehydrogenase: lpdA (AADV58_04080), lpdA (AADV58_11905); glycine cleavage system T protein (aminomethyltransferase): gcvT (AADV58_08775); glycine cleavage system H protein: AADV58_01270, gcvH (AADV58_08770).
* Formate <=> CO2. Formate + NAD+ <=> H+ + CO2 + NADH (R00519, EC 1.17.1.9). Catalysed by formate dehydrogenase major subunit: fdnG (AADV58_01315); formate dehydrogenase iron-sulfur subunit: fdxH (AADV58_01310); formate dehydrogenase subunit gamma: AADV58_01305.
* Glycolate => Glyoxylate. Glycolate + Acceptor <=> Glyoxylate + Reduced acceptor (R00476, EC 1.1.99.14). Catalysed by glycolate dehydrogenase FAD-linked subunit: AADV58_05995; glycolate dehydrogenase FAD-binding subunit: glcE; glycolate dehydrogenase iron-sulfur subunit: glcF.
* Glycolate <=> Glyoxylate. Glycolate + NAD+ <=> Glyoxylate + NADH + H+ (R00717, EC 1.1.1.29). Catalysed by glycerate dehydrogenase: AADV58_05310.
* L-Glutamate => L-Glutamine. ATP + L-Glutamate + Ammonia <=> ADP + Orthophosphate + L-Glutamine (R00253, EC 6.3.1.2). Catalysed by glutamine synthetase: glnA (AADV58_03320).
* Hydroxypyruvate <=> 2-Hydroxy-3-oxopropanoate (R01394, EC 5.3.1.22). Catalysed by hydroxypyruvate isomerase: hyi (AADV58_05985).
* D-Glycerate <=> 2-Hydroxy-3-oxopropanoate. D-Glycerate + NAD+ <=> 2-Hydroxy-3-oxopropanoate + NADH + H+ (R01745, EC 1.1.1.60). Catalysed by 2-hydroxy-3-oxopropionate reductase: AADV58_05420, AADV58_05425.
* D-Glycerate <=> 2-Hydroxy-3-oxopropanoate. D-Glycerate + NADP+ <=> 2-Hydroxy-3-oxopropanoate + NADPH + H+ (R01747, EC 1.1.1.60). Catalysed by 2-hydroxy-3-oxopropionate reductase: AADV58_05420, AADV58_05425.
* Acetate => Acetyl-CoA. ATP + Acetate + CoA <=> AMP + Diphosphate + Acetyl-CoA (R00235, EC 6.2.1.1). Catalysed by acetyl-CoA synthetase: acs (AADV58_12400).
* N-Formylderivatives => Formate. 10-Formyltetrahydrofolate + H2O <=> Formate + Tetrahydrofolate (R00944, EC 3.5.1.10). Catalysed by formyltetrahydrofolate deformylase: purU (AADV58_01210).

## Modules complete in this genome
* Glyoxylate cycle (M00012)
* Glycine cleavage system (M00621)
